2815358.3 (emmamglass/ProbioticsAndWomensHealth): Glycine, serine and threonine metabolism
Organism: Leclercia pneumoniae
32 reactions and 48 genes.
The model file names no subsystems; reactions are grouped by the subsystem or pathway that their identifiers have in BiGG, VMH, KEGG or MetaCyc, so a group may be only a fragment of its pathway.
The model names genes by KEGG entries, such as ent:Ent638_1386. These are probably homologs, not this organism's own genes.

- L-Allothreonine <-> Glycine + Acetaldehyde in the cytosol. Rxn0-5234.M.Chlamyexp.L-Allo-Threonine (EC 4.1.2.48, 4.1.2.49, 4.1.2.5), encoded by ent:Ent638_1386.
- L-Threonine <-> Glycine + Acetaldehyde in the cytosol. Threonine Aldolase (EC 4.1.2.5), encoded by ent:Ent638_1386.
- L-Serine + Tetrahydrofolate <-> H2O + Glycine + 5-10-Methylenetetrahydrofolate in the cytosol. 5,10-Methylenetetrahydrofolate:glycine hydroxymethyltransferase (EC 2.1.2.1), encoded by ecle:ECNIH2_17020 or aji:C0Z10_10315 or min:Minf_1669.
- Acetyl-CoA + Glycine <-> L-2-Amino-acetoacetate + CoA in the cytosol. Acetyl-Coa:Glycine C-Acetyltransferase (EC 2.3.1.29), encoded by ern:BFV67_00550.
- NAD + L-Threonine <-> NADH + H+ + L-2-Amino-acetoacetate in the cytosol. L-Threonine:NAD+ oxidoreductase (EC 1.1.1.103), encoded by ecan:CWI88_00720.
- Glycine + H+ + Lipoylprotein <-> CO2 + S-Aminomethyldihydrolipoylprotein in the cytosol. Glycine-Cleavage Complex (Lipoylprotein), Mitochondrial (EC 1.4.4.2), encoded by lea:GNG26_18195.
- S-Aminomethyldihydrolipoylprotein + Tetrahydrofolate <-> Dihydrolipolprotein + NH3 + 5-10-Methylenetetrahydrofolate in the cytosol. S-Aminomethyldihydrolipoylprotein:(6S)-Tetrahydrofolate Aminomethyltransferase (Ammonia-Forming) (EC 2.1.2.10), encoded by eclz:LI64_17435 or age:AA314_08926.
- NAD + Dihydrolipolprotein <-> Lipoylprotein + NADH + H+ in the cytosol. dihydrolipoylprotein:NAD+ oxidoreductase (EC 1.8.1.4), encoded by ecan:CWI88_18380.
- Sarcosine + H2O + O2 -> H2O2 + Formaldehyde + Glycine in the cytosol. SARCOX-RXN (EC 1.5.3.1), encoded by dea:FPZ08_02125 or aswu:HUW51_15665.
- NAD + L-Homoserine <-> NADH + H+ + L-Aspartate4-semialdehyde in the cytosol. Homoserine Dehydrogenase (EC 1.1.1.3), encoded by esh:C1N69_03185 or lef:LJPFL01_4162.
- NADPH + 4-Phospho-L-aspartate + H+ <-> NADP + Phosphate + L-Aspartate4-semialdehyde in the cytosol. Aspartate-Semialdehyde Dehydrogenase (EC 1.2.1.11), encoded by lax:APT61_01620 or kci:CKCE_0405 or pds:CAY62_09780.
- NADP + L-Homoserine <-> NADPH + H+ + L-Aspartate4-semialdehyde in the cytosol. Homoserine Dehydrogenase (EC 1.1.1.3), encoded by esh:C1N69_03185 or lef:LJPFL01_4162.
- L-Glutamate + L-Aspartate4-semialdehyde <-> 2-Oxoglutarate + L-2,4-Diaminobutyrate in the cytosol. L-2,4-diaminobutyrate:2-oxoglutarate 4-aminotransferase (EC 2.6.1.-, 2.6.1.76), encoded by ler:GNG29_15145.
- phosphoserine + 2-Oxoglutarate <-> 3-Phosphonooxypyruvate + L-Glutamate in the cytosol. 3Php Transaminase (EC 2.6.1.52), encoded by ern:BFV67_07185.
- NAD + 3-Phosphoglycerate <-> NADH + H+ + 3-Phosphonooxypyruvate in the cytosol. Phosphoglycerate Dehydrogenase (EC 1.1.1.95), encoded by daq:DAQ1742_03345 or ecle:ECNIH2_18890.
- L-2,4-Diaminobutyrate + H+ -> CO2 + 1,3-Propanediamine in the cytosol. L-2,4-diaminobutanoate carboxy-lyase (EC 4.1.1.86), encoded by eclx:LI66_14745.
- (2S)-2-acetamido-4-aminobutanoate + H2O <-> Acetate + L-2,4-Diaminobutyrate in the cytosol. N2-acetyl-L-2,4-diaminobutanoate amidohydrolase (EC 3.5.1.-, 3.5.1.125), encoded by daa:AKL17_0185.
- ATP + L-Aspartate <-> ADP + 4-Phospho-L-aspartate in the cytosol. Aspartate Kinase (EC 2.7.2.4), encoded by esh:C1N69_03185 or lef:LJPFL01_0230 or lef:LJPFL01_4162.
- Aminoacetone + H2O + O2 -> NH3 + H2O2 + 2-Oxopropanal in the cytosol. Aminoacetone:Oxygen Oxidoreductase(Deaminating) (EC 1.4.3.21, 1.4.3.4), encoded by lef:LJPFL01_1998 or mon:G8E03_02880.
- Betaine aldehyde + H2O + NAD <-> BET + NADH + 2 H+ in the cytosol. Betaine-Aldehyde Dehydrogenase (EC 1.2.1.8), encoded by ecan:CWI88_16550 or snj:A7E77_00810 or ecan:CWI88_03915.
- H2O + NADP + Betaine aldehyde <-> NADPH + 2 H+ + BET in the cytosol. P-Cumic Alcohol:Nadp+ Oxidoreductase (EC 1.2.1.8), encoded by ecan:CWI88_16550 or snj:A7E77_00810 or ecan:CWI88_03915.
- NADP + Glycerate <-> Hydroxypyruvate + NADPH + H+ in the cytosol. D-Glycerate Dehydrogenase (EC 1.1.1.79, 1.1.1.81), encoded by eas:Entas_1568 or klw:DA718_00070 or enc:ECL_00214.
- NAD + Glycerate <-> NADH + H+ + Hydroxypyruvate in the cytosol. D-Glycerate Dehydrogenase (EC 1.1.1.26, 1.1.1.29, 1.1.1.81), encoded by eas:Entas_1568 or klw:DA718_00070 or enc:ECL_00214.
- Ectoine + H2O <-> (2S)-2-acetamido-4-aminobutanoate in the cytosol. R09800 (EC 3.5.4.44), encoded by hli:HLI_13335 or rei:IE4771_PB00253 or hsi:BOX17_04125.
- D-Serine -> NH3 + Pyruvate in the cytosol. D-Serine Ammonia-Lyase (EC 4.3.1.18), encoded by eclo:ENC_03710.
- ATP + L-Homoserine -> ADP + H+ + O-Phospho-L-homoserine in the cytosol. ATP:L-homoserine O-phosphotransferase (EC 2.7.1.39), encoded by hag:BB497_06380 or leh:C3F35_08410.
- O-Phospho-L-homoserine + H2O -> Phosphate + L-Threonine in the cytosol. O-Phospho-L-homoserine phospho-lyase (adding water) (EC 4.2.3.1, 4.2.99.2), encoded by chyo:CHH_0674 or lax:APT61_19055.
- L-Threonine -> NH3 + 2-Oxobutyrate in the cytosol. L-serine dehydratase (EC 4.3.1.19), encoded by eas:Entas_4298 or mtua:CSH63_19600.
- H2O + phosphoserine -> Phosphate + L-Serine in the cytosol. L-O-Phosphoserine phosphohydrolase (EC 3.1.3.3), encoded by lea:GNG26_03005.
- CDP-diacylglycerol + L-Serine <-> ps_BS + CMP + H+ in the cytosol. Cdp-Diacylglycerol:L-Serine 3-Phosphatidyltransferase (EC 2.7.8.8), encoded by lea:GNG26_16815.
- L-Serine -> NH3 + Pyruvate in the cytosol. L-Serine Ammonia-Lyase (EC 4.2.1.13, 4.3.1.17, 4.3.1.19), encoded by lax:APT61_08820 or lei:C2U54_23540 or eas:Entas_4298 or mtua:CSH63_19600.
- L-Serine + Indoleglycerol phosphate <-> H2O + L-Tryptophan + Glyceraldehyde3-phosphate in the cytosol. Tryptophan Synthase (EC 4.2.1.20), encoded by esh:C1N69_12585 or ecle:ECNIH2_12610.